# Vesicle trafficking > endocytic trafficking > ESCRT-mediated sorting

Organism: Chenopodium quinoa
Source: MapMan bin assignment (MapMan store resource 546)

Vesicle trafficking > endocytic trafficking > ESCRT-mediated sorting > ESCRT-I complex (9):
- aur62014727-ra
- aur62016812-ra
- aur62016909-ra
- aur62027614-ra
- aur62030232-ra
- aur62037784-ra
- aur62040195-ra
- aur62042227-ra
- aur62042710-ra

Vesicle trafficking > endocytic trafficking > ESCRT-mediated sorting > ESCRT-II complex (5):
aur62007364-ra aur62014307-ra aur62015738-ra aur62020473-ra aur62034100-ra

Vesicle trafficking > endocytic trafficking > ESCRT-mediated sorting > ESCRT-III complex (26):
- aur62000477-ra
- aur62003334-ra
- aur62006818-ra
- aur62008753-ra
- aur62008961-ra
- aur62009827-ra
- aur62012692-ra
- aur62013929-ra
- aur62014542-ra
- aur62014985-ra
- aur62018262-ra
- aur62021963-ra
- aur62022252-ra
- aur62022299-ra
- aur62023893-ra
- aur62025178-ra
- aur62025486-ra
- aur62028995-ra
- aur62029135-ra
- aur62029505-ra
- aur62031967-ra
- aur62034167-ra
- aur62034177-ra
- aur62034489-ra
- aur62038139-ra
- aur62041557-ra

Vesicle trafficking > endocytic trafficking > ESCRT-mediated sorting > VPS4-VTA1 ESCRT-disassembly complex (3):
- aur62015884-ra
- aur62020339-ra
- aur62039225-ra

Vesicle trafficking > endocytic trafficking > ESCRT-mediated sorting > regulatory protein (ISTL) (17):
- aur62024881-ra
- aur62002893-ra
- aur62002859-ra
- aur62037341-ra
- aur62038128-ra
- aur62011000-ra
- aur62027464-ra
- aur62016453-ra
- aur62035209-ra
- aur62031239-ra
- aur62030666-ra
- aur62042928-ra
- aur62026197-ra
- aur62021511-ra
- aur62026392-ra
- aur62008981-ra
- aur62009816-ra

Identifier: 22.3.1
Parent bin: Vesicle trafficking > endocytic trafficking
Child terms with annotated genes: Vesicle trafficking > endocytic trafficking > ESCRT-mediated sorting > ESCRT-I complex (9); Vesicle trafficking > endocytic trafficking > ESCRT-mediated sorting > ESCRT-II complex (5); Vesicle trafficking > endocytic trafficking > ESCRT-mediated sorting > ESCRT-III complex (26); Vesicle trafficking > endocytic trafficking > ESCRT-mediated sorting > VPS4-VTA1 ESCRT-disassembly complex (3); Vesicle trafficking > endocytic trafficking > ESCRT-mediated sorting > regulatory protein (ISTL) (17)
